Organism: Bathycoccus prasinos
Source: PlantRegMap (part 1 of 2)
Method: promoter scan with the factor's binding motif, no further support

Genes with the motif in their promoter (3368):
Bathy12g03820 Bathy04g04910 Bathy11g02440 Bathy06g00310 Bathy16g01420 Bathy07g04100 Bathy15g01600 Bathy10g01710 Bathy09g02070 Bathy06g01080 Bathy16g01560 Bathy05g00750 Bathy12g01950 Bathy06g04740 Bathy12g00870 Bathy10g04070 Bathy01g01890 Bathy17g01570 Bathy10g02460 Bathy09g02280 Bathy04g03580 Bathy05g00580 Bathy18g00780 Bathy11g02430 Bathy01g03240
Bathy12g02770 Bathy05g02580 Bathy07g04900 Bathy03g05250 Bathy09g02540 Bathy10g01910 Bathy01g02330 Bathy13g02790 Bathy11g00750 Bathy17g01860 Bathy11g03710 Bathy07g03220 Bathy08g00650 Bathy05g04780 Bathy02g00550 Bathy01g06860 Bathy02g05980 Bathy14g01460 Bathy01g03430 Bathy14g01280 Bathy14g02940 Bathy04g03750 Bathy08g01220 Bathy04g05060 Bathy13g00290
Bathy09g02690 Bathy08g04750 Bathy01g02260 Bathy08g01110 Bathy15g02710 Bathy01g01090 Bathy12g03510 Bathy06g03080 Bathy04g04080 Bathy08g03560 Bathy09g03140 Bathy03g02110 Bathy14g03270 Bathy01g02710 Bathy01g06080 Bathy07g03640 Bathy18g00240 Bathy17g01070 Bathy03g03620 Bathy13g02600 Bathy06g00810 Bathy13g02630 Bathy05g01110 Bathy07g03070 Bathy04g04890
Bathy03g00580 Bathy01g04290 Bathy07g03360 Bathy03g00530 Bathy01g04860 Bathy13g00380 Bathy12g03370 Bathy05g01740 Bathy10g01700 Bathy02g04210 Bathy16g01770 Bathy10g02630 Bathy06g04360 Bathy07g02340 Bathy09g01090 Bathy06g00730 Bathy02g03780 Bathy02g00990 Bathy14g03190 Bathy06g04720 Bathy08g00370 Bathy07g01180 Bathy18g01120 Bathy14g02160 Bathy05g02380
Bathy05g04960 Bathy01g06550 Bathy13g01310 Bathy06g00580 Bathy07g02450 Bathy01g07400 Bathy07g04060 Bathy02g00740 Bathy01g03490 Bathy09g03260 Bathy09g01570 nad4L Bathy08g05030 BathyCg00315 Bathy08g04920 Bathy08g00500 Bathy06g00070 Bathy15g00170 Bathy03g04270 Bathy07g02940 Bathy13g02450 Bathy16g00280 Bathy18g00370 Bathy01g02090 UTP6
Bathy16g01730 Bathy15g01700 Bathy01g00260 Bathy19g00040 Bathy08g03070 Bathy14g02740 Bathy04g03220 Bathy17g00820 Bathy04g02795 Bathy07g00590 Bathy05g03490 Bathy07g02430 Bathy12g00390 Bathy12g00780 Bathy18g01240 Bathy04g03130 Bathy14g00240 Bathy02g03680 Bathy05g00210 Bathy02g04640 Bathy10g02660 Bathy01g05280 Bathy05g03510 Bathy05g02560 Bathy02g05990
Bathy05g04110 Bathy15g00970 Bathy06g00960 Bathy03g02760 Bathy02g05310 Bathy05g05140 Bathy03g02910 Bathy06g03470 Bathy15g02070 Bathy17g01340 Bathy02g03730 Bathy03g02450 Bathy01g03580 Bathy01g00870 Bathy03g03560 Bathy08g04800 Bathy09g02920 Bathy03g02670 Bathy05g00670 Bathy06g04180 Bathy12g01450 Bathy06g04610 Bathy05g03520 Bathy08g01320 Bathy10g00500
Bathy03g00740 Bathy06g03780 Bathy11g00370 Bathy02g02880 Bathy07g02460 Bathy06g00850 Bathy10g00650 Bathy13g02320 Bathy11g02870 Bathy01g01500 Bathy05g02450 Bathy04g02510 Bathy11g00740 Bathy10g04030 Bathy11g01840 Bathy12g01350 Bathy14g01890 Bathy06g01500 atp6 Bathy01g02690 Bathy08g02240 Bathy05g03120 Bathy07g00570 Bathy09g04170 Bathy08g00990
Bathy12g00490 Bathy02g00670 Bathy04g00640 Bathy15g02720 Bathy08g03680 Bathy05g00830 Bathy08g05040 Bathy07g00840 Bathy16g01440 Bathy12g02930 Bathy02g00160 Bathy09g00720 Bathy14g03010 Bathy06g04010 Bathy11g00400 Bathy04g01310 Bathy10g03870 Bathy17g01810 Bathy02g00180 Bathy03g01880 Bathy07g02900 Bathy05g00320 Bathy02g05740 Bathy06g04200 Bathy17g00890
Bathy04g00450 Bathy11g02940 Bathy05g01700 eIF6 Bathy11g01570 Bathy02g00010 PsbI Bathy03g04480 Bathy05g03290 AtpH Bathy14g02710 Bathy17g00100 Bathy09g02970 Bathy14g01060 Bathy01g06640 Bathy18g01310 Bathy06g01850 Bathy08g00580 Bathy06g04450 Bathy09g04600 Bathy03g01430 Bathy10g02000 Bathy09g01460 Bathy01g07000 Bathy09g01130
Bathy07g02660 Bathy01g06880 Bathy14g02260 Bathy12g02530 Bathy15g00310 Bathy07g04200 Bathy10g01090 Bathy08g04600 Bathy04g01770 Bathy15g01660 Bathy02g00200 Bathy10g02680 Bathy03g04450 Bathy09g00150 Bathy10g00660 Bathy13g02850 PsbK Bathy02g02110 Bathy02g02040 Bathy02g03670 Bathy01g00040 Bathy01g04940 Bathy05g00810 Bathy10g00430 Bathy16g01870
Bathy03g04620 Bathy03g04890 Bathy08g01330 Bathy01g07340 Bathy09g01980 Bathy16g00350 Bathy02g04810 Bathy08g01230 Bathy14g01790 Bathy03g04410 Bathy08g00700 Bathy03g05690 Bathy11g02600 Bathy09g03250 Bathy17g02220 Bathy07g02160 Bathy05g00330 Bathy05g04280 Bathy14g02750 Bathy14g03170 Bathy04g04920 Bathy05g04070 Bathy16g02140 Bathy08g03430 Bathy01g06730
Bathy08g01420 Bathy07g04000 Bathy14g02600 Bathy05g00140 Bathy02g05910 Bathy12g00610 Bathy06g01200 Bathy04g00960 Bathy06g04640 Bathy06g03680 Bathy10g00740 Bathy12g01120 Bathy17g00980 Bathy09g00830 Bathy13g01680 Bathy09g04310 Bathy02g00020 Bathy10g01690 Bathy09g04670 Bathy07g01760 Bathy10g02720 Bathy05g00500 Bathy10g03880 Bathy11g01010 Bathy03g04940
Bathy11g02660 Bathy06g02890 Bathy06g02740 Bathy08g03950 Bathy03g05220 Bathy14g01350 Bathy02g02020 Bathy02g00440 Bathy14g02120 Bathy02g00980 Bathy12g01650 Bathy01g04200 Bathy14g00230 Bathy07g01750 Bathy13g01910 Bathy03g04930 Bathy07g00630 Bathy11g00780 Bathy14g02230 Bathy02g00430 Bathy02g03720 Bathy03g00710 Bathy13g01300 Bathy01g04280 Bathy03g03820
Bathy10g02540 Bathy12g02760 Bathy08g04310 Bathy01g00810 Bathy02g03070 Bathy18g01400 Bathy06g00120 Bathy09g04230 Bathy01g03960 Bathy02g01830 Bathy03g00910 Bathy06g00740 Bathy05g03260 Bathy01g01020 Bathy03g01420 Bathy14g01550 Bathy15g01130 Bathy04g02730 Bathy01g07180 Bathy19g00280 Bathy07g04810 Bathy01g02880 Bathy14g02910 Bathy11g02460 Bathy09g03220
Bathy01g04660 Bathy15g02170 Bathy17g01530 eIF4E Bathy16g01140 Bathy04g02610 Bathy04g04000 Bathy05g00520 Bathy01g01820 Bathy14g03480 Bathy03g01020 Bathy11g02250 Bathy09g01920 Bathy09g02050 Bathy14g02250 Bathy04g03820 Bathy04g00360 Bathy02g04730 Bathy16g02350 Bathy17g00630 Bathy19g00030 Bathy16g01460 Bathy14g03380 Bathy03g02060 Bathy10g00400
Bathy09g01200 Bathy16g01170 Bathy04g01760 Bathy02g01820 Bathy04g02820 Bathy01g03040 Bathy10g01360 Bathy13g01410 Bathy03g05640 Bathy07g03470 Bathy01g05340 Bathy10g01970 Bathy06g02580 Bathy02g05940 Bathy05g04930 Bathy05g03710 Bathy07g02050 Bathy01g04900 Bathy01g04530 Bathy16g02400 Bathy05g02890 Bathy09g00910 Bathy08g04650 Bathy05g00200 Bathy12g03360
Bathy12g03400 Bathy07g02790 Bathy10g03110 Bathy15g00040 Bathy08g02730 Bathy07g00490 Bathy11g01000 Bathy05g01440 Bathy09g01810 Bathy14g01900 Bathy06g02060 Bathy08g00880 Bathy01g05700 Bathy17g01080 Bathy03g00320 Bathy03g04040 Bathy06g00090 Bathy05g00590 Bathy06g03840 Bathy12g02130 Bathy09g01970 Bathy15g00780 Bathy12g03550 Bathy05g01350 Bathy05g00100
Bathy06g00290 Bathy10g03610 Bathy14g03130 Bathy12g01070 Bathy01g03870 Bathy01g04870 AtpI Bathy12g02830 Bathy10g03480 Bathy04g02360 Bathy16g01860 Bathy05g04460 Bathy01g05200 Bathy06g00490 Bathy02g04450 Bathy13g00210 Bathy02g00190 Bathy07g02180 Bathy08g02980 Bathy01g03590 Bathy14g01800 Bathy04g00860 Bathy18g01510 Bathy13g01480 Bathy03g00880
Bathy02g00450 Bathy02g02630 Bathy10g03430 Bathy07g04830 Bathy18g01250 Bathy10g03020 Bathy03g03340 Bathy08g04790 Bathy17g00380 Bathy01g03920 Bathy04g04160 Bathy08g00870 Bathy08g00400 Bathy17g01560 Bathy08g00290 Bathy16g02030 Bathy07g03090 Bathy12g00350 Bathy11g02340 Bathy07g01490 Bathy01g00300 Bathy16g01290 Bathy16g00290 Bathy12g03880 Bathy02g04230
Bathy03g05070 Bathy18g01340 Bathy08g04590 Bathy07g02980 Bathy01g04390 Bathy16g00780 nad1 Bathy14g01170 Bathy10g03660 Bathy08g00380 Bathy02g04800 Bathy11g01310 Bathy08g03490 UhpC Bathy04g04740 Bathy13g00960 Bathy11g03650 Bathy09g03090 Bathy04g00970 Bathy01g02790 Bathy07g00380 Bathy11g03600 Bathy17g00120 Bathy17g00030 Bathy05g03890
Bathy14g02170 Bathy19g00470 Bathy15g00650 Bathy04g04530 Bathy17g02250 Bathy14g01990 Bathy04g02660 Bathy15g01070 Bathy05g01490 Bathy07g02290 Bathy04g05100 Bathy10g03270 Bathy05g01330 Bathy15g02450 Bathy10g00390 Bathy06g01060 Bathy19g00450 Bathy03g02130 Bathy13g01460 Bathy05g04880 Bathy10g00690 Bathy08g00190 Bathy02g05970 Bathy01g02050 Bathy04g02050
Bathy09g04240 Bathy11g03400 Bathy01g01010 Bathy04g01050 Bathy02g01980 Bathy13g02310 Bathy09g01850 nad10 Bathy09g04470 Bathy03g05650 Bathy05g03850 Bathy01g02410 Bathy16g02150 Bathy16g01160 Bathy03g01410 Bathy04g04700 Bathy01g03030 Bathy06g05110 Bathy01g06230 Bathy08g00300 Bathy12g03050 Bathy16g01040 Bathy02g00360 Bathy07g02750 Bathy15g00160
CycK Bathy09g01380 Bathy09g01100 Bathy44g00030 Bathy01g06220 Bathy13g01720 Bathy12g00130 Bathy02g05580 Bathy05g04870 Bathy11g03900 Bathy04g04800 Bathy07g04470 Bathy16g00840 Bathy02g02200 Bathy04g02630 Bathy14g01220 Bathy16g01920 Bathy05g01340 Bathy08g00510 Bathy05g01240 Bathy03g01970 Bathy03g00200 Bathy08g02770 Bathy06g04480 Bathy01g01170
Bathy04g02330 Bathy05g04090 Bathy13g01780 Bathy14g02320 Bathy13g00200 Bathy17g01200 Bathy04g04370 Bathy08g00710 Bathy10g02990 Bathy01g04450 Bathy02g01480 Bathy03g04380 PsbF Bathy11g03390 Bathy02g00120 Bathy10g03720 Bathy15g02680 Bathy06g01270 Bathy02g04660 Bathy01g05990 Bathy01g03560 Bathy15g02060 Bathy01g06320 Bathy03g05370 Bathy11g01130
Bathy03g01660 Bathy05g01460 Bathy12g02290 Bathy14g00370 Bathy09g00300 Bathy01g01220 Bathy08g04370 Bathy11g00150 Bathy03g04630 Bathy09g00540 Bathy19g00240 Bathy02g02100 Bathy13g02400 Bathy01g00740 Bathy06g04570 Bathy05g00650 Bathy05g02300 Bathy06g01040 Bathy07g00480 Bathy01g04250 Bathy09g04550 Bathy01g05980 Bathy03g00190 Bathy08g00410 Bathy12g00360
Bathy03g01150 Bathy02g04530 Bathy14g02760 Bathy04g01330 Bathy02g04540 Bathy08g00230 Bathy05g00310 Bathy18g00750 Bathy18g00960 Bathy08g04810 Bathy16g01750 Bathy07g01600 Bathy05g03830 Bathy08g02340 Bathy08g03970 Bathy14g02090 Bathy03g05050 Bathy01g06790 Bathy15g02420 Bathy04g00760 Bathy09g00370 Bathy05g00800 Rps19 Bathy06g02810 Bathy05g01180
Bathy16g00600 Bathy03g01680 Bathy05g01000 Bathy16g01740 Bathy12g03460 Bathy13g01630 Bathy06g03370 Bathy02g00940 Bathy03g05730 Bathy14g02070 Bathy07g03840 Bathy08g03910 Bathy02g02180 Bathy16g02460 Bathy01g02110 Bathy16g02060 Bathy17g02230 Bathy03g02640 Bathy02g05000 Bathy18g00420 Bathy07g00210 Bathy06g03070 Bathy08g04030 Bathy01g04010 Bathy06g03730
Bathy01g02000 Bathy02g01240 Bathy02g03040 Bathy04g03650 Bathy14g01970 Bathy10g01240 Bathy01g05970 Bathy03g04820 Bathy14g02900 Bathy01g07100 Bathy06g03250 Bathy09g02060 Bathy10g00100 RpoA Bathy01g04000 Bathy10g00310 Bathy07g04460 Bathy10g01400 Bathy02g03360 Bathy07g01270 Bathy01g04790 Bathy02g03030 cox2 Bathy02g05590 Bathy16g00590
Bathy07g04570 nad7 Bathy02g05400 Bathy13g00570 Bathy11g03640 Bathy04g03030 Bathy09g01790 Bathy17g00640 Bathy02g01710 Bathy08g03140 Bathy01g00350 Bathy12g00400 Bathy08g01350 Bathy10g02620 Bathy08g04190 AtpE Bathy08g05060 Bathy14g02290 Bathy04g03890 Bathy02g03950 Bathy08g03440 Bathy10g00200 Bathy14g01100 Bathy08g04330 Bathy05g04760
Bathy04g04360 Bathy11g01060 Bathy17g01690 Bathy12g00330 Bathy15g00010 Bathy15g00470 Bathy04g03720 Bathy07g00800 Bathy11g02480 Bathy06g04880 Bathy12g01960 Bathy07g00780 Bathy01g04880 Bathy11g03860 Bathy17g00600 Bathy15g00840 Bathy16g01970 Bathy10g02860 Bathy13g02420 Bathy17g01750 Bathy13g01250 Bathy08g03550 Bathy08g04870 Bathy12g02280 Bathy16g00640
Bathy08g00750 Bathy12g00370 Bathy01g00490 Bathy17g01210 Bathy08g03150 Bathy04g03360 Bathy09g01860 Bathy10g03650 Bathy06g01390 Bathy02g05090 Bathy12g02870 Bathy17g00710 Bathy12g02170 Bathy14g02850 Bathy02g05410 Bathy17g00280 Bathy17g01880 Bathy09g01780 Bathy05g02360 Bathy10g00670 Bathy05g03410 Bathy06g02070 Bathy15g02730 Bathy07g03630 Bathy07g03950
Bathy04g04770 Bathy14g02720 PsaC Bathy14g02840 Bathy07g03780 Rps10 Bathy06g02750 Bathy13g00680 Bathy11g03360 Bathy06g00930 Bathy04g01540 Bathy17g00950 Bathy09g01030 Bathy01g06960 Bathy06g01450 Bathy09g00250 Bathy08g02970 Bathy05g04000 Bathy09g00530 Bathy08g01240 Bathy03g02860 Bathy06g00690 Bathy13g02200 Bathy14g01330 Bathy06g02360
Bathy08g01090 Bathy01g03100 Bathy04g04970 Bathy10g00760 Bathy09g01880 Bathy09g03280 Bathy06g02260 Bathy02g01010 Bathy03g03000 Bathy13g00630 Bathy08g04580 Bathy01g05000 Bathy06g02650 Bathy07g02470 Bathy14g02670 Bathy04g03760 Bathy14g00710 Bathy11g03440 Bathy02g02470 Bathy02g04610 Bathy09g00960 Bathy05g01640 Bathy08g00970 Bathy09g00380 Bathy17g01740
Bathy05g05030 Bathy13g01740 Bathy12g00670 Bathy14g03065 Bathy01g07130 Bathy16g01210 Bathy10g00150 Bathy03g00600 Bathy02g02780 Bathy08g02660 Bathy01g04550 Bathy12g03750 Bathy10g03950 Bathy19g00530 Bathy13g00070 BathyCg00301 Bathy01g01840 Bathy12g01130 Bathy02g03180 Bathy03g01440 Bathy02g00950 Bathy08g04100 Bathy13g00690 Bathy06g01580 Bathy02g03420
Bathy03g03400 Bathy02g05950 Bathy01g06200 Bathy16g01130 Bathy04g01240 Bathy06g00820 Bathy17g01010 Bathy13g00910 Bathy03g03650 Bathy10g00140 Bathy03g00310 Bathy15g01780 Bathy08g04910 Bathy05g01570 Bathy03g04310 Bathy10g01150 Bathy02g05350 Bathy02g04470 Bathy07g01440 Bathy01g06000 Bathy09g00630 Bathy14g01950 Bathy03g02550 Bathy01g03530 Bathy14g03030
Bathy04g03450 Bathy07g00390 Bathy05g02250 Bathy04g03390 Bathy06g02150 Bathy13g02290 Bathy15g01770 Bathy03g03030 Bathy14g03160 Bathy08g04270 Bathy17g01170 Bathy17g00110 Bathy02g01140 Bathy12g01500 Bathy03g01670 Bathy12g00470 Bathy08g00440 Bathy05g04740 Bathy13g02140 Bathy05g04680 Bathy04g02810 Bathy04g01550 Bathy02g01440 Bathy02g01180 Bathy09g00740
Bathy12g00380 Bathy09g03960 Bathy03g02710 Bathy08g00260 Bathy05g03550 Bathy14g03260 Bathy02g03320 Bathy10g04120 Bathy02g05380 Bathy12g03780 Bathy12g01770 Bathy15g00020 Bathy07g01940 Bathy14g01770 Bathy03g01960 Bathy04g03570 Bathy09g02910 Bathy03g03500 Bathy09g01740 Bathy16g01960 Bathy01g02730 Bathy06g04750 Bathy10g00450 Bathy09g01550 Bathy10g00230
Bathy02g02450 Bathy11g02760 Bathy03g03150 Bathy04g03350 Bathy14g02060 Bathy14g00010 Bathy13g01990 Bathy06g02880 Bathy01g00800 Bathy02g01310 Bathy08g01690 Bathy01g02060 Bathy06g04840 Bathy18g00230 Bathy04g01350 Bathy05g03350 Bathy01g02900 Bathy11g00620 Bathy11g02530 Bathy02g04460 Bathy03g03230 Bathy03g03830 Bathy17g01150 Bathy11g01230 Bathy08g00240
Bathy02g05570 Bathy18g01460 Bathy10g00040 Bathy06g04300 Bathy02g05640 Bathy02g05340 Bathy02g00560 Bathy07g03330 Bathy08g04060 Bathy02g03810 Bathy08g04670 Bathy02g06050 Bathy10g02030 Bathy07g03130 Bathy16g02440 Bathy08g01250 Bathy05g02750 Bathy06g00240 Bathy14g02440 Bathy06g03260 Bathy04g00150 Bathy07g02970 Bathy01g05940 Bathy03g03430 Bathy15g01790
Bathy04g01300 Bathy02g03160 Bathy14g00810 Bathy17g00140 Bathy12g03870 Bathy12g01610 Bathy06g00830 Bathy03g00870 Bathy09g00920 Bathy06g00920 Bathy06g02820 Bathy02g05030 Bathy17g01700 Bathy10g03550 Bathy09g04000 Bathy02g00710 Bathy01g05230 Bathy05g03530 Bathy02g02000 Bathy03g01540 Bathy03g05140 Bathy04g02620 Bathy09g02180 Bathy18g01490 Bathy06g02590
Bathy04g04550 Bathy15g01910 Bathy04g00710 Bathy15g00270 Bathy05g01940 Bathy05g03680 Bathy11g03630 Bathy01g03550 Bathy11g01210 Bathy01g06300 Bathy02g04690 Bathy09g02420 Bathy14g01340 Bathy01g06740 Bathy13g00490 Bathy17g00270 Bathy02g02840 Bathy04g02500 Bathy08g00570 Bathy08g05010 Bathy03g00470 Bathy02g02690 Bathy03g03130 Bathy19g00620 Bathy09g00070
Bathy01g07190 Bathy14g02630 Bathy06g03960 Bathy08g02190 Bathy04g03860 Bathy10g02650 Bathy18g00310 Bathy16g00360 Bathy05g03540 Bathy05g04650 Bathy15g02100 Bathy13g00720 Bathy09g01480 Bathy13g02030 Bathy13g02040 Bathy10g03380 Bathy14g02280 Bathy19g00370 Bathy10g03360 Bathy07g01880 Bathy10g01900 Bathy16g00930 Bathy08g04660 Bathy17g00300 Bathy08g05070
Bathy04g03060 Bathy01g05670 Bathy02g03940 Bathy08g03130 Bathy05g04610 Bathy15g00520 Bathy03g02520 Bathy02g02560 Bathy02g00920 Bathy14g02620 Bathy09g00460 Bathy12g01260 Bathy01g05710 Bathy12g02630 Bathy02g00660 Bathy14g00100 Bathy02g03050 Bathy05g03840 Bathy03g00850 Bathy10g03180 Bathy03g04950 Bathy01g04360 Bathy03g03490 Bathy06g00260 Bathy03g05680
Bathy06g01050 Bathy15g02690 Bathy10g01470 Bathy06g02570 Bathy09g00270 Bathy04g01800 Bathy03g05320 Bathy19g00310 Bathy17g02280 Bathy08g04690 Bathy08g00210 Bathy16g00100 Bathy15g02490 Bathy05g00480 Bathy11g00540 Bathy10g04130 Bathy06g04870 PsbH Bathy08g01960 Bathy17g01410 Bathy07g02910 Bathy06g00010 Bathy07g01770 Bathy02g03350 Bathy09g00440
Bathy12g00080 Bathy08g03750 Bathy07g03460 Bathy08g03530 Bathy04g03790 Bathy01g07110 Bathy01g05270 Bathy05g00820 nad2 Bathy05g01080 Bathy14g02570 Bathy12g00410 Bathy08g01560 Bathy07g03370 Bathy09g04050 Bathy10g00910 Bathy06g02000 Bathy06g03350 Bathy17g00260 Bathy12g03790 Bathy09g00690 Bathy05g04670 Bathy15g02480 Bathy07g03390 Bathy13g02150
Bathy01g00550 Bathy13g02330 Bathy09g00900 Bathy10g04210 Bathy02g03310 Bathy17g00540 Bathy04g01860 Bathy03g02750 Bathy15g00250 Bathy02g02540 Bathy04g01900 Bathy02g02430 Bathy03g00810 Bathy01g01100 Bathy11g02790 Bathy15g01050 Bathy11g03370 Bathy01g00880 Bathy05g05150 Bathy03g04900 Bathy10g00680 Bathy07g03540 Bathy04g02220 Bathy06g00200 Bathy15g01750
Bathy18g00200 Bathy05g04430 Bathy15g00490 Bathy15g02530 Bathy18g01010 Bathy03g04390 Bathy07g00620 Bathy07g02170 Bathy01g06050 Bathy09g03420 Bathy10g01890 Bathy02g01270 Bathy17g02000 Bathy06g00050 Bathy14g02970 Bathy01g04270 Bathy15g02160 Bathy07g04430 Bathy13g02980 Bathy03g02160 Bathy02g00900 Bathy06g04650 Bathy03g05570 Bathy19g00520 Bathy08g00430
Bathy14g02700 Bathy04g01380 Bathy10g03440 Bathy03g04790 Bathy07g01500 Bathy05g01880 Bathy06g03440 Bathy09g02160 Bathy04g02140 Bathy02g03530 Bathy01g05240 Bathy02g04390 Bathy11g02960 Bathy02g00510 Bathy07g02120 Bathy04g04730 chlI Bathy02g03490 Bathy11g03560 Bathy13g00080 Bathy06g04600 Bathy14g01740 Bathy02g03690 Bathy08g03730 Bathy11g03260
Bathy12g03090 Bathy08g03660 Bathy14g01490 Bathy06g01260 Bathy18g01350 Bathy11g03250 Bathy09g04190 Bathy09g02040 Rpl16 Bathy12g03000 Bathy14g01730 Bathy11g01700 BathyMg00127 Bathy02g06120 Bathy02g03620 Bathy06g02010 Bathy09g03730 Bathy13g00450 Bathy07g01280 Bathy07g00290 Bathy10g04170 Bathy10g03700 Bathy14g01000 Bathy10g00370 Bathy06g04090
Bathy14g02460 Bathy13g00320 Bathy14g00020 Bathy10g02420 Bathy02g03870 Bathy03g02170 Bathy12g02660 Bathy10g00280 Bathy06g03870 Bathy15g01460 Bathy01g02780 Bathy14g00590 Bathy10g01580 Bathy02g00390 Bathy06g01370 Bathy14g02890 Bathy01g05510 Bathy12g00200 Bathy08g00450 Bathy08g00720 Bathy17g00880 Bathy06g02680 Bathy09g03410 Bathy01g00770 Bathy01g01060
Bathy05g04900 Bathy01g02390 Bathy06g02220 Bathy01g01510 Bathy05g03620 Bathy04g01580 Bathy14g01620 Bathy01g05750 Bathy02g04590 Bathy10g03940 Bathy07g00190 Bathy06g02730 Bathy13g00800 Bathy01g03970 Bathy06g05140 Bathy12g03630 Bathy14g01410 Bathy05g04180 Bathy04g05000 Bathy06g02600 Bathy08g04260 Bathy10g01320 Bathy10g01840 Bathy07g01510 Bathy09g01700
Bathy01g04260 Bathy07g03190 Bathy07g00580 Bathy05g02600 Bathy01g05850 Bathy02g03570 Bathy09g02260 Bathy08g02960 Bathy06g02250 Bathy05g03720 Bathy06g04690 Bathy06g04590 Bathy13g02860 Bathy08g01840 Bathy11g03120 Bathy05g04910 Bathy05g03340 Bathy05g02420 Bathy09g03210 Bathy06g00840 Bathy01g05470 Bathy09g00060 Bathy10g00970 Bathy16g01620 Bathy15g01220
Bathy06g04070 PsbA Bathy07g03210 Bathy12g00020 Bathy14g01750 Bathy18g00700 Bathy12g00730 Bathy06g01490 Bathy02g00400 Bathy05g04420 Bathy07g02590 Bathy15g00360 Bathy10g03470 Bathy01g01990 Bathy06g00410 Bathy11g00320 Bathy04g00750 Bathy02g00250 Bathy12g01480 Bathy09g00660 Bathy04g04380 Bathy05g01470 Bathy12g03330 Bathy12g00100 Bathy01g02770
Bathy07g02410 Bathy11g03880 Bathy07g00920 Bathy04g03880 Bathy02g00680 Bathy01g00860 Bathy18g00060 Bathy01g04510 Bathy15g00130 Bathy14g03210 Bathy07g02480 Bathy09g04290 Bathy03g00120 Bathy13g02050 Bathy15g01140 Bathy03g02380 Bathy06g03720 Bathy15g02190 Bathy09g03780 Bathy14g01250 Bathy08g03690 Bathy08g04570 Bathy03g05720 Bathy01g06920 Bathy12g01060
Bathy16g01220 Bathy02g05650 Bathy11g03620 Bathy15g02440 Bathy09g01020 Bathy18g01370 Bathy02g02240 Bathy12g01790 Bathy04g03640 Bathy02g04270 Bathy13g00590 Bathy08g00390 Bathy02g02790 Bathy01g07390 Bathy05g00420 Bathy13g01010 Bathy12g03390 Bathy06g00420 Bathy14g02800 Bathy10g01210 Bathy09g02330 Bathy09g03700 Bathy01g03050 Bathy08g01160 Bathy18g00520
Bathy02g03600 Bathy07g02890 Bathy06g00210 Bathy01g05480 Bathy05g01960 Bathy13g02820 BathyCg00150 Bathy12g02700 Bathy01g02890 Bathy07g04040 Bathy18g00280 Bathy19g00320 Bathy11g00930 Bathy09g02310 Bathy16g00740 Bathy16g01320 Bathy14g02550 Bathy07g00220 Bathy18g01050 Bathy09g04260 Bathy01g02570 Bathy03g00030 Bathy05g04450 Bathy09g00750 Bathy12g02540
Bathy12g01470 Bathy07g04610 Bathy09g04480 Bathy15g01550 Bathy10g03060 Bathy07g02670 Bathy14g01440 Bathy07g03240 Bathy04g01640 Bathy10g02590 Bathy15g02650 Bathy09g00480 Bathy08g02000 Bathy15g00770 Bathy16g02040 Bathy06g04210 Bathy03g00290 Bathy08g04860 Bathy09g02900 Bathy10g02110 Bathy14g00570 Bathy01g00660 Bathy15g01650 Bathy05g00150 Bathy09g02760
Bathy10g00050 Bathy06g04580 Bathy04g00100 Bathy10g02080 Bathy15g01640 COPG Bathy19g00180 Bathy12g02960 Bathy01g01230 Bathy06g00020 Bathy03g04860 Bathy05g00120 Bathy01g03080 BathyCg00270 Bathy10g00950 Bathy08g02430 Bathy11g02970 Rps12 Bathy01g06990 Bathy06g00530 nad5 Bathy02g01650 Bathy01g00500 Bathy16g00940 Bathy01g05500
Bathy12g03530 Bathy08g00100 Bathy13g02530 Bathy03g03350 Bathy01g06710 Bathy03g04510 Bathy03g01000 Bathy15g00600 Bathy11g03270 Bathy15g00380 Bathy15g00120 Bathy02g01870 Bathy05g04050 Bathy13g00670 Bathy15g00410 Bathy17g01800 Bathy12g01110 Bathy03g04010 Bathy10g02510 Bathy18g00480 Bathy13g02550 Bathy02g05560 Bathy05g01870 Bathy01g05580 Bathy08g01700
Bathy09g01800 Bathy16g02430 Bathy06g03770 Bathy08g01280 Bathy17g00770 Bathy11g00120 Bathy12g00530 Bathy01g06190 Bathy06g04030 Bathy11g00310 Bathy13g02760 Bathy07g01610 Bathy15g01470 Bathy06g01070 Bathy05g01750 Bathy04g04680 Bathy06g03360 Bathy02g00520 Bathy04g04270 Bathy15g00630 Bathy01g05900 Bathy15g02470 Bathy11g00390 Bathy08g02370 Bathy19g00570
Bathy13g02870 Bathy14g02020 Caf1 Bathy07g02630 Bathy16g02410 Rpl14 Bathy05g02700 Bathy06g04770 Bathy10g03690 Bathy19g00130 Bathy19g00670 Bathy02g02360 Bathy02g02870 Bathy05g04340 Bathy14g01810 Bathy03g03170 Bathy05g01730 Bathy16g02090 Bathy04g00040 Bathy02g04280 Bathy19g00600 Bathy04g02600 Bathy03g03440 Bathy07g00960 Bathy13g01730
Bathy06g04930 DXPS Bathy14g00910 Bathy03g00020 Bathy19g00440 Bathy09g00210 Bathy19g00380 Bathy02g01390 Bathy03g05180 Bathy11g03010 Bathy11g00410 Bathy04g03520 Tim Bathy01g06800 Bathy14g01370 Bathy03g01320 Bathy07g04530 Bathy03g04870 Bathy12g02900 Bathy09g00340 Bathy15g00730 Bathy03g02180 Bathy09g00840 Bathy11g00170 Bathy10g03260
Bathy08g01870 Bathy07g04150 Bathy07g00160 Bathy08g02360 Bathy07g01230 Bathy02g01100 Bathy12g00160 Bathy01g00570 Bathy08g01080 Bathy09g01630 Bathy07g03830 Bathy08g02950 Bathy19g00420 Bathy13g01400 Bathy04g04750 Bathy04g00800 Bathy10g03770 Bathy07g02110 Bathy14g01630 Bathy01g01080 Bathy02g00110 Bathy07g01580 Bathy05g02660 Bathy02g05130 Bathy10g02850
Bathy17g00910 Bathy01g03480 Bathy08g02620 Bathy03g05330 Bathy07g01680 Bathy12g01460 Bathy18g01220 Bathy02g01050 Bathy07g03590 Bathy14g03300 Bathy03g00920 Bathy03g03120 Bathy19g00290 Bathy07g04690 Bathy11g03770 Bathy14g01710 Bathy10g01410 Bathy14g01600 Bathy06g01840 Bathy01g00580 Bathy02g01380 Bathy18g01500 Bathy07g00730 Bathy15g02260 Bathy08g03670
Bathy17g01870 Bathy12g03290 Bathy18g00580 Bathy03g02820 Bathy02g06110 Bathy07g01860 Bathy06g02840 Bathy17g00670 Bathy02g02620 Bathy13g00480 Bathy06g02320 Bathy09g02680 Bathy10g00730 Bathy02g03120 Bathy05g00450 Bathy18g00320 Bathy19g00020 Bathy17g00650 Bathy01g06700 Bathy13g01050 Bathy06g03740 Bathy06g03820 Bathy08g00180 Bathy09g01890 Bathy12g01580
Bathy11g02640 Bathy01g07040 Bathy04g00610 Bathy08g00890 Bathy01g02250 Bathy07g03420 Bathy09g02950 Bathy03g01600 Bathy11g03820 Bathy05g04790 Bathy03g04670 Bathy12g01140 Bathy03g00720 Bathy02g00330 Bathy01g07200 Bathy14g03250 Bathy03g02690 Bathy13g01620 Bathy11g03610 Bathy01g05680 Bathy13g01810 Bathy12g02980 Bathy09g01820 Bathy01g04650 Bathy04g00090
Bathy14g01480 Bathy06g04700 Bathy09g03040 Bathy12g01190 Bathy16g01090 Bathy07g03530 Bathy05g01250 Bathy10g04045 Bathy02g06150 Bathy07g01340 Bathy10g00770 Bathy07g04800 Bathy11g00580 Bathy10g04060 Bathy02g03300 Bathy07g00270 Bathy16g00070 Bathy05g04270 Bathy02g02370 Bathy01g01980 Bathy10g03000 Bathy12g01430 Bathy01g07050 Bathy07g03200 Bathy01g06490

Regulon: Bathy10g00280 targets
Product: hypothetical protein
